3-deoxy-D-manno-octulosonate biosynthesis in Adhaeribacter rhizoryzae

Class: Carbohydrate biosynthesis. Proteins placed by automatic annotation (unreviewed entries).

Sub-pathway: 3-deoxy-D-manno-octulosonate from D-ribulose 5-phosphate
Step 2 of 3: 3-deoxy-8-phosphooctulonate synthase (EC 2.5.1.55). Genes: kdsA (F0145_23365, A0A5M6CY71)
  D-arabinose 5-phosphate + phosphoenolpyruvate + H2O = 3-deoxy-alpha-D-manno-2-octulosonate-8-phosphate + phosphate [RHEA:14053]
